Aliivibrio_sp__A26_bc70__testmultiplegenomes_RAST_fbamodel_SEED_model (TheMEMOLab/SalmonMicrobialGenomeAtlas_SMGA): Reactions with no subsystem (part 3 of 3)
Organism: Aliivibrio sp.
316 reactions and 250 genes.

208. methionyl aminopeptidase (rxn12638_c0)
   H2O + gly-pro-L → Glycine + L-Proline  (cytosol_0)
   Genes: Aliivibrio_sp._A26_bc70__testmultiplegenomes.RAST.CDS.715 or Aliivibrio_sp._A26_bc70__testmultiplegenomes.RAST.CDS.1261 or Aliivibrio_sp._A26_bc70__testmultiplegenomes.RAST.CDS.1524 or (Aliivibrio_sp._A26_bc70__testmultiplegenomes.RAST.CDS.872 or Aliivibrio_sp._A26_bc70__testmultiplegenomes.RAST.CDS.538) or Aliivibrio_sp._A26_bc70__testmultiplegenomes.RAST.CDS.1261 or Aliivibrio_sp._A26_bc70__testmultiplegenomes.RAST.CDS.2261

209. proline oxidase (rxn13741_c0), EC 1.5.1.2
   L-Proline + Ubiquinone-8 → H+ + 1-Pyrroline-5-carboxylate + Ubiquinol-8  (cytosol_0)
   Genes: Aliivibrio_sp._A26_bc70__testmultiplegenomes.RAST.CDS.3860

210. FACOAL150(anteiso) (rxn05248_c0), EC 6.2.1.3
   ATP + CoA + fa4 → PPi + AMP + fa4coa  (cytosol_0)
   Genes: Aliivibrio_sp._A26_bc70__testmultiplegenomes.RAST.CDS.436 or Aliivibrio_sp._A26_bc70__testmultiplegenomes.RAST.CDS.987 or Aliivibrio_sp._A26_bc70__testmultiplegenomes.RAST.CDS.429 or Aliivibrio_sp._A26_bc70__testmultiplegenomes.RAST.CDS.2351

211. 3-hydroxyacyl-[acyl-carrier-protein] dehydratase (n-C4:0) (rxn07981_c0), EC 4.2.1.58
   (R)-3-Hydroxyacyl-[acyl-carrier protein] ⇌ H2O + But-2-enoyl-[acyl-carrier protein]  (cytosol_0)
   Genes: Aliivibrio_sp._A26_bc70__testmultiplegenomes.RAST.CDS.1514

212. isopentadecanoyl-Diacylglycerol kinase (rxn10256_c0), EC 2.7.1.107
   ATP + 1,2-Diisopentadecanoyl-sn-glycerol ⇌ ADP + 1,2-diisopentadecanoyl-sn-glycerol 3-phosphate  (cytosol_0)
   Genes: Aliivibrio_sp._A26_bc70__testmultiplegenomes.RAST.CDS.547

213. isopentadecanoyl-phosphatidate cytidylyltransferase (rxn10223_c0), EC 2.7.7.41
   CTP + 1,2-diisopentadecanoyl-sn-glycerol 3-phosphate → PPi + H+ + CDP-1,2-diisopentadecanoylglycerol  (cytosol_0)
   Genes: Aliivibrio_sp._A26_bc70__testmultiplegenomes.RAST.CDS.721

214. anteisopentadecanoyl-lipoteichoic acid synthesis (n=24), linked, N-acetylglucosamine substituted (rxn10314_c0), EC 2.7.8.-
   24 UDP-N-acetylglucosamine + Anteisopentadecanoyllipoteichoic acid (n=24), linked, unsubstituted ⇌ 24 UDP + Anteisopentadecanoyllipoteichoic acid (n=24), linked, N-acetyl-D-glucosamine  (cytosol_0)
   Genes: Aliivibrio_sp._A26_bc70__testmultiplegenomes.RAST.CDS.2715

215. diacylglycerol kinase (n-C16:0) (rxn08297_c0), EC 2.7.1.107
   ATP + 1,2-Diacyl-sn-glycerol dihexadecanoyl → ADP + 1,2-dihexadecanoyl-sn-glycerol 3-phosphate  (cytosol_0)
   Genes: Aliivibrio_sp._A26_bc70__testmultiplegenomes.RAST.CDS.547

216. CDP-diacylglycerol synthetase (n-C16:0) (rxn08309_c0), EC 2.7.7.41
   CTP + 1,2-dihexadecanoyl-sn-glycerol 3-phosphate → PPi + H+ + CDP-1,2-dihexadecanoylglycerol  (cytosol_0)
   Genes: Aliivibrio_sp._A26_bc70__testmultiplegenomes.RAST.CDS.721

217. Undecaprenyl-diphospho-N-acetylmuramoyl-(N-acetylglucosamine)- (rxn03406_c0), EC 6.3.1.2
   ATP + NH3 + Undecaprenyl-diphospho-N-acetylmuramoyl-(N-acetylglucosamine)-L-alanyl-D-glutamyl-L-lysyl-D-alanyl-D-alanine → ADP + Phosphate + H+ + Undecaprenyl-diphospho-N-acetylmuramoyl-(N-acetylglucosamine)-L-alanyl-D-glutaminyl-L-lysyl-D-alanyl-D-alanine  (cytosol_0)
   Genes: Aliivibrio_sp._A26_bc70__testmultiplegenomes.RAST.CDS.20

218. 11-methyl-3-hydroxy-dodecanoyl-ACP hydro-lyase (rxn05398_c0), EC 4.2.1.0
   11-methyl-3-hydroxy-dodecanoyl-ACP ⇌ H2O + 11-methyl-trans-dodec-2-enoyl-ACP  (cytosol_0)
   Genes: Aliivibrio_sp._A26_bc70__testmultiplegenomes.RAST.CDS.1514 or Aliivibrio_sp._A26_bc70__testmultiplegenomes.RAST.CDS.727

219. 6-methyl-3-hydroxy-octanoyl-ACP hydro-lyase (rxn05365_c0), EC 4.2.1.0
   6-methyl-3-hydroxy-octanoyl-ACP ⇌ H2O + 6-methyl-trans-oct-2-enoyl-ACP  (cytosol_0)
   Genes: Aliivibrio_sp._A26_bc70__testmultiplegenomes.RAST.CDS.1514

220. RNA transcription (rxn13784_c0)
   → RNA transcription  (cytosol_0)
   Genes: (Aliivibrio_sp._A26_bc70__testmultiplegenomes.RAST.CDS.265 or Aliivibrio_sp._A26_bc70__testmultiplegenomes.RAST.CDS.266) and Aliivibrio_sp._A26_bc70__testmultiplegenomes.RAST.CDS.627 and Aliivibrio_sp._A26_bc70__testmultiplegenomes.RAST.CDS.2632 and Aliivibrio_sp._A26_bc70__testmultiplegenomes.RAST.CDS.994 and Aliivibrio_sp._A26_bc70__testmultiplegenomes.RAST.CDS.440 and Aliivibrio_sp._A26_bc70__testmultiplegenomes.RAST.CDS.106 and Aliivibrio_sp._A26_bc70__testmultiplegenomes.RAST.CDS.2401 and (Aliivibrio_sp._A26_bc70__testmultiplegenomes.RAST.CDS.266 or Aliivibrio_sp._A26_bc70__testmultiplegenomes.RAST.CDS.265)

221. 3-hydroxyacyl-[acyl-carrier-protein] dehydratase (n-C12:1) (rxn07976_c0), EC 4.2.1.61
   (R)-3-hydroxy-cis-dodec-5-enoyl-[acyl-carrier protein] ⇌ H2O + trans-3-cis-5-dodecenoyl-[acyl-carrier protein]  (cytosol_0)
   Genes: Aliivibrio_sp._A26_bc70__testmultiplegenomes.RAST.CDS.1514 or Aliivibrio_sp._A26_bc70__testmultiplegenomes.RAST.CDS.727

222. murein D,D-carboxypeptidase (murein5p4p) (periplasm) (rxn08893_c0), EC 3.4.16.4
   H2O + two linked disacharide pentapeptide and tetrapeptide murein units (uncrosslinked, middle of chain) ⇌ D-Alanine + two linked disacharide tetrapeptide murein units (uncrosslinked, middle of chain)  (cytosol_0)
   Genes: Aliivibrio_sp._A26_bc70__testmultiplegenomes.RAST.CDS.2412 or Aliivibrio_sp._A26_bc70__testmultiplegenomes.RAST.CDS.2117

223. murein D,D-carboxypeptidase (murein5px4p) (periplasm) (rxn08890_c0), EC 3.4.16.4
   H2O + two disacharide linked murein units, pentapeptide crosslinked tetrapeptide (A2pm->D-ala) (middle of chain) ⇌ D-Alanine + two disacharide linked murein units, tetrapeptide corsslinked tetrapeptide (A2pm->D-ala) (middle of chain)  (cytosol_0)
   Genes: Aliivibrio_sp._A26_bc70__testmultiplegenomes.RAST.CDS.2412 or Aliivibrio_sp._A26_bc70__testmultiplegenomes.RAST.CDS.2117

224. 3-hydroxyacyl-[acyl-carrier-protein] dehydratase (n-C18:1) (rxn07980_c0), EC 4.2.1.61
   (R)-3-hydroxy-cis-vacc-11-enoyl-[acyl-carrier protein] ⇌ H2O + trans-3-cis-11-vacceoyl-[acyl-carrier protein]  (cytosol_0)
   Genes: Aliivibrio_sp._A26_bc70__testmultiplegenomes.RAST.CDS.1514

225. 14-methyl-3-hydroxy-hexa-decanoyl-ACP hydro-lyase (rxn05381_c0), EC 4.2.1.0
   14-methyl-3-hydroxy-hexa-decanoyl-ACP ⇌ H2O + 14-methyl-trans-hexa-dec-2-enoyl-ACP  (cytosol_0)
   Genes: Aliivibrio_sp._A26_bc70__testmultiplegenomes.RAST.CDS.727 or Aliivibrio_sp._A26_bc70__testmultiplegenomes.RAST.CDS.1514

226. aldehyde dehydrogenase (aminoacetaldehyde, NAD) (rxn05735_c0)
   H2O + NAD + Aminoacetaldehyde → NADH + Glycine + 2 H+  (cytosol_0)
   Genes: Aliivibrio_sp._A26_bc70__testmultiplegenomes.RAST.CDS.1016 or Aliivibrio_sp._A26_bc70__testmultiplegenomes.RAST.CDS.1752

227. Acetyl-CoA:maltose O-acetyltransferase (rxn01133_c0), EC 2.3.1.79
   Acetyl-CoA + Maltose → CoA + Acetyl-maltose  (cytosol_0)
   Genes: Aliivibrio_sp._A26_bc70__testmultiplegenomes.RAST.CDS.1460 or Aliivibrio_sp._A26_bc70__testmultiplegenomes.RAST.CDS.1461

228. aminopeptidase (rxn12643_c0), EC 3.4.13.18
   H2O + Ala-Leu → L-Alanine + L-Leucine  (cytosol_0)
   Genes: Aliivibrio_sp._A26_bc70__testmultiplegenomes.RAST.CDS.715 or Aliivibrio_sp._A26_bc70__testmultiplegenomes.RAST.CDS.1261 or Aliivibrio_sp._A26_bc70__testmultiplegenomes.RAST.CDS.1524 or (Aliivibrio_sp._A26_bc70__testmultiplegenomes.RAST.CDS.872 or Aliivibrio_sp._A26_bc70__testmultiplegenomes.RAST.CDS.538) or Aliivibrio_sp._A26_bc70__testmultiplegenomes.RAST.CDS.1261 or Aliivibrio_sp._A26_bc70__testmultiplegenomes.RAST.CDS.2261

229. 15-methyl-3-hydroxy-hexa-decanoyl-ACP hydro-lyase (rxn05406_c0), EC 4.2.1.0
   15-methyl-3-hydroxy-hexa-decanoyl-ACP ⇌ H2O + 15-methyl-trans-hexa-dec-2-enoyl-ACP  (cytosol_0)
   Genes: Aliivibrio_sp._A26_bc70__testmultiplegenomes.RAST.CDS.1514 or Aliivibrio_sp._A26_bc70__testmultiplegenomes.RAST.CDS.727

230. FACOAL170(anteiso) (rxn05251_c0), EC 6.2.1.3
   ATP + CoA + fa12 → PPi + AMP + fa12coa  (cytosol_0)
   Genes: Aliivibrio_sp._A26_bc70__testmultiplegenomes.RAST.CDS.2351 or Aliivibrio_sp._A26_bc70__testmultiplegenomes.RAST.CDS.429 or Aliivibrio_sp._A26_bc70__testmultiplegenomes.RAST.CDS.987 or Aliivibrio_sp._A26_bc70__testmultiplegenomes.RAST.CDS.436

231. Protein biosynthesis (rxn13782_c0)
   → Protein biosynthesis  (cytosol_0)
   Genes: (Aliivibrio_sp._A26_bc70__testmultiplegenomes.RAST.CDS.2396 and Aliivibrio_sp._A26_bc70__testmultiplegenomes.RAST.CDS.2644 and Aliivibrio_sp._A26_bc70__testmultiplegenomes.RAST.CDS.2645 and Aliivibrio_sp._A26_bc70__testmultiplegenomes.RAST.CDS.2653 and Aliivibrio_sp._A26_bc70__testmultiplegenomes.RAST.CDS.2658 and Aliivibrio_sp._A26_bc70__testmultiplegenomes.RAST.CDS.2422 and Aliivibrio_sp._A26_bc70__testmultiplegenomes.RAST.CDS.2650 and Aliivibrio_sp._A26_bc70__testmultiplegenomes.RAST.CDS.2631 and Aliivibrio_sp._A26_bc70__testmultiplegenomes.RAST.CDS.2521 and Aliivibrio_sp._A26_bc70__testmultiplegenomes.RAST.CDS.375 and Aliivibrio_sp._A26_bc70__testmultiplegenomes.RAST.CDS.2651 and Aliivibrio_sp._A26_bc70__testmultiplegenomes.RAST.CDS.2657 and Aliivibrio_sp._A26_bc70__testmultiplegenomes.RAST.CDS.2763 and Aliivibrio_sp._A26_bc70__testmultiplegenomes.RAST.CDS.105 and Aliivibrio_sp._A26_bc70__testmultiplegenomes.RAST.CDS.1634 and Aliivibrio_sp._A26_bc70__testmultiplegenomes.RAST.CDS.1635 and Aliivibrio_sp._A26_bc70__testmultiplegenomes.RAST.CDS.1615 and Aliivibrio_sp._A26_bc70__testmultiplegenomes.RAST.CDS.2331 and (Aliivibrio_sp._A26_bc70__testmultiplegenomes.RAST.CDS.418 or Aliivibrio_sp._A26_bc70__testmultiplegenomes.RAST.CDS.2197) and Aliivibrio_sp._A26_bc70__testmultiplegenomes.RAST.CDS.2661 and Aliivibrio_sp._A26_bc70__testmultiplegenomes.RAST.CDS.1904 and Aliivibrio_sp._A26_bc70__testmultiplegenomes.RAST.CDS.793 and (Aliivibrio_sp._A26_bc70__testmultiplegenomes.RAST.CDS.2196 or Aliivibrio_sp._A26_bc70__testmultiplegenomes.RAST.CDS.2636) and Aliivibrio_sp._A26_bc70__testmultiplegenomes.RAST.CDS.142 and Aliivibrio_sp._A26_bc70__testmultiplegenomes.RAST.CDS.2762 and Aliivibrio_sp._A26_bc70__testmultiplegenomes.RAST.CDS.2647 and Aliivibrio_sp._A26_bc70__testmultiplegenomes.RAST.CDS.377 and Aliivibrio_sp._A26_bc70__testmultiplegenomes.RAST.CDS.2648 and Aliivibrio_sp._A26_bc70__testmultiplegenomes.RAST.CDS.2633 and Aliivibrio_sp._A26_bc70__testmultiplegenomes.RAST.CDS.1948 and Aliivibrio_sp._A26_bc70__testmultiplegenomes.RAST.CDS.2419 and Aliivibrio_sp._A26_bc70__testmultiplegenomes.RAST.CDS.2642 and Aliivibrio_sp._A26_bc70__testmultiplegenomes.RAST.CDS.941 and Aliivibrio_sp._A26_bc70__testmultiplegenomes.RAST.CDS.952 and Aliivibrio_sp._A26_bc70__testmultiplegenomes.RAST.CDS.1102 and Aliivibrio_sp._A26_bc70__testmultiplegenomes.RAST.CDS.2520 and Aliivibrio_sp._A26_bc70__testmultiplegenomes.RAST.CDS.2643 and Aliivibrio_sp._A26_bc70__testmultiplegenomes.RAST.CDS.2638 and Aliivibrio_sp._A26_bc70__testmultiplegenomes.RAST.CDS.262 and Aliivibrio_sp._A26_bc70__testmultiplegenomes.RAST.CDS.2109 and Aliivibrio_sp._A26_bc70__testmultiplegenomes.RAST.CDS.1616 and Aliivibrio_sp._A26_bc70__testmultiplegenomes.RAST.CDS.971 and Aliivibrio_sp._A26_bc70__testmultiplegenomes.RAST.CDS.2656 and Aliivibrio_sp._A26_bc70__testmultiplegenomes.RAST.CDS.2614 and Aliivibrio_sp._A26_bc70__testmultiplegenomes.RAST.CDS.378 and Aliivibrio_sp._A26_bc70__testmultiplegenomes.RAST.CDS.2654 and Aliivibrio_sp._A26_bc70__testmultiplegenomes.RAST.CDS.2024 and Aliivibrio_sp._A26_bc70__testmultiplegenomes.RAST.CDS.263 and Aliivibrio_sp._A26_bc70__testmultiplegenomes.RAST.CDS.2641 and Aliivibrio_sp._A26_bc70__testmultiplegenomes.RAST.CDS.2655 and Aliivibrio_sp._A26_bc70__testmultiplegenomes.RAST.CDS.403 and Aliivibrio_sp._A26_bc70__testmultiplegenomes.RAST.CDS.1685 and Aliivibrio_sp._A26_bc70__testmultiplegenomes.RAST.CDS.443 and Aliivibrio_sp._A26_bc70__testmultiplegenomes.RAST.CDS.2640 and Aliivibrio_sp._A26_bc70__testmultiplegenomes.RAST.CDS.2615 and Aliivibrio_sp._A26_bc70__testmultiplegenomes.RAST.CDS.2662 and Aliivibrio_sp._A26_bc70__testmultiplegenomes.RAST.CDS.581 and Aliivibrio_sp._A26_bc70__testmultiplegenomes.RAST.CDS.2255 and Aliivibrio_sp._A26_bc70__testmultiplegenomes.RAST.CDS.2328 and Aliivibrio_sp._A26_bc70__testmultiplegenomes.RAST.CDS.2646 and Aliivibrio_sp._A26_bc70__testmultiplegenomes.RAST.CDS.2346 and Aliivibrio_sp._A26_bc70__testmultiplegenomes.RAST.CDS.2652 and Aliivibrio_sp._A26_bc70__testmultiplegenomes.RAST.CDS.716 and Aliivibrio_sp._A26_bc70__testmultiplegenomes.RAST.CDS.1637 and Aliivibrio_sp._A26_bc70__testmultiplegenomes.RAST.CDS.2639 and Aliivibrio_sp._A26_bc70__testmultiplegenomes.RAST.CDS.2649 and Aliivibrio_sp._A26_bc70__testmultiplegenomes.RAST.CDS.2635 and Aliivibrio_sp._A26_bc70__testmultiplegenomes.RAST.CDS.94 and Aliivibrio_sp._A26_bc70__testmultiplegenomes.RAST.CDS.95 and Aliivibrio_sp._A26_bc70__testmultiplegenomes.RAST.CDS.536 and Aliivibrio_sp._A26_bc70__testmultiplegenomes.RAST.CDS.2634) or (Aliivibrio_sp._A26_bc70__testmultiplegenomes.RAST.CDS.734 or Aliivibrio_sp._A26_bc70__testmultiplegenomes.RAST.CDS.733) or Aliivibrio_sp._A26_bc70__testmultiplegenomes.RAST.CDS.2001 or Aliivibrio_sp._A26_bc70__testmultiplegenomes.RAST.CDS.261 or Aliivibrio_sp._A26_bc70__testmultiplegenomes.RAST.CDS.264

232. fatty-acid-CoA thioesterase (tetradecenoate) (rxn08442_c0)
   H2O + Tetradecenoyl-CoA → CoA + 2 H+ + tetradecenoate  (cytosol_0)
   Genes: Aliivibrio_sp._A26_bc70__testmultiplegenomes.RAST.CDS.1177

233. 3-hydroxyacyl-[acyl-carrier-protein] dehydratase (n-C16:1) (rxn07978_c0), EC 4.2.1.61
   (R)-3-hydroxy-cis-palm-9-eoyl-[acyl-carrier protein] ⇌ H2O + trans-3-cis-9-palmitoleoyl-[acyl-carrier protein]  (cytosol_0)
   Genes: Aliivibrio_sp._A26_bc70__testmultiplegenomes.RAST.CDS.1514

234. aldehyde dehydrogenase (glyoxylate, NAD) (rxn05734_c0)
   H2O + NAD + Glyoxalate ⇌ NADH + 2 H+ + Oxalate  (cytosol_0)
   Genes: Aliivibrio_sp._A26_bc70__testmultiplegenomes.RAST.CDS.1016 or Aliivibrio_sp._A26_bc70__testmultiplegenomes.RAST.CDS.1752

235. N-Acetyl-D-glucosamine(anhydrous)N-Acetylmuramyl-tripeptide amidase (rxn08073_c0)
   H2O + N-Acetyl-D-glucosamine(anhydrous)N-Acetylmuramyl-tripeptide ⇌ L-alanine-D-glutamate-meso-2,6-diaminoheptanedioate + N-Acetyl-D-glucosamine(anhydrous)N-Acetylmuramic acid  (cytosol_0)
   Genes: Aliivibrio_sp._A26_bc70__testmultiplegenomes.RAST.CDS.2483 or Aliivibrio_sp._A26_bc70__testmultiplegenomes.RAST.CDS.360

236. anhydrous-N-Acetylmuramyl-tripeptide amidase (rxn08123_c0)
   H2O + 1,6-anhydrous-N-Acetylmuramyl-tripeptide ⇌ L-alanine-D-glutamate-meso-2,6-diaminoheptanedioate + 1,6-anhydrous-N-Acetylmuramate  (cytosol_0)
   Genes: Aliivibrio_sp._A26_bc70__testmultiplegenomes.RAST.CDS.2483 or Aliivibrio_sp._A26_bc70__testmultiplegenomes.RAST.CDS.360

237. 1,6-anhydrous-N-Acetylmuramate kinase (rxn08136_c0)
   H2O + ATP + 1,6-anhydrous-N-Acetylmuramate → ADP + MurNAc 6-phosphate  (cytosol_0)
   Genes: Aliivibrio_sp._A26_bc70__testmultiplegenomes.RAST.CDS.3562

238. anhydrous-N-Acetylmuramyl-tetrapeptide amidase (rxn08124_c0)
   H2O + 1,6-anhydrous-N-Acetylmuramyl-tetrapeptide ⇌ L-alanine-D-glutamate-meso-2,6-diaminoheptanedioate-D-alanine + 1,6-anhydrous-N-Acetylmuramate  (cytosol_0)
   Genes: Aliivibrio_sp._A26_bc70__testmultiplegenomes.RAST.CDS.2483 or Aliivibrio_sp._A26_bc70__testmultiplegenomes.RAST.CDS.360

239. UDP-N-acetylmuramate:L-alanyl-gamma-D-glutamyl-meso-diaminopimelate-D-alanine ligase (rxn09360_c0)
   ATP + UDP-MurNAc + L-alanine-D-glutamate-meso-2,6-diaminoheptanedioate-D-alanine → ADP + Phosphate + H+ + UDP-N-acetylmuramoyl-L-alanyl-D-gamma-glutamyl-meso-2,6-diaminopimelate-D-alanine  (cytosol_0)
   Genes: Aliivibrio_sp._A26_bc70__testmultiplegenomes.RAST.CDS.2629

240. isohexadecanoyl-Diacylglycerol kinase (rxn10258_c0), EC 2.7.1.107
   ATP + 1,2-Diisohexadecanoyl-sn-glycerol → ADP + 1,2-diisohexadecanoyl-sn-glycerol 3-phosphate  (cytosol_0)
   Genes: Aliivibrio_sp._A26_bc70__testmultiplegenomes.RAST.CDS.547

241. isohexadecanoyl-phosphatidate cytidylyltransferase (rxn10225_c0), EC 2.7.7.41
   CTP + 1,2-diisohexadecanoyl-sn-glycerol 3-phosphate → PPi + H+ + CDP-1,2-diisohexadecanoylglycerol  (cytosol_0)
   Genes: Aliivibrio_sp._A26_bc70__testmultiplegenomes.RAST.CDS.721

242. Lysophospholipase L2 (2-acylglycerophosphoglycerol, n-C14:1) (rxn08847_c0), EC 3.1.1.5
   H2O + 2-Acyl-sn-glycero-3-phosphoglycerol tetradec-7-enoyl → H+ + Glycerophosphoglycerol + tetradecenoate  (cytosol_0)
   Genes: (Aliivibrio_sp._A26_bc70__testmultiplegenomes.RAST.CDS.2776 or Aliivibrio_sp._A26_bc70__testmultiplegenomes.RAST.CDS.4222) or (Aliivibrio_sp._A26_bc70__testmultiplegenomes.RAST.CDS.204 or Aliivibrio_sp._A26_bc70__testmultiplegenomes.RAST.CDS.1780)

243. diacylglycerol kinase (n-C18:0) (rxn08299_c0), EC 2.7.1.107
   ATP + 1,2-Diacyl-sn-glycerol dioctadecanoyl → ADP + 1,2-dioctadecanoyl-sn-glycerol 3-phosphate  (cytosol_0)
   Genes: Aliivibrio_sp._A26_bc70__testmultiplegenomes.RAST.CDS.547

244. CDP-diacylglycerol synthetase (n-C18:0) (rxn08311_c0), EC 2.7.7.41
   CTP + 1,2-dioctadecanoyl-sn-glycerol 3-phosphate → PPi + H+ + CDP-1,2-dioctadecanoylglycerol  (cytosol_0)
   Genes: Aliivibrio_sp._A26_bc70__testmultiplegenomes.RAST.CDS.721

245. 3-Phospho-D-glyceroyl phosphate phosphohydrolase (rxn01103_c0), EC 3.6.1.7
   H2O + 1,3-Bisphospho-D-glycerate → Phosphate + H+ + 3-Phosphoglycerate  (cytosol_0)
   Genes: Aliivibrio_sp._A26_bc70__testmultiplegenomes.RAST.CDS.1275

246. 13-methyl-3-hydroxy-tetra-decanoyl-ACP hydro-lyase (rxn05402_c0), EC 4.2.1.0
   13-methyl-3-hydroxy-tetra-decanoyl-ACP ⇌ H2O + 13-methyl-trans-tetra-dec-2-enoyl-ACP  (cytosol_0)
   Genes: Aliivibrio_sp._A26_bc70__testmultiplegenomes.RAST.CDS.1514

247. isoheptadecanoyl-Diacylglycerol kinase (rxn10253_c0), EC 2.7.1.107
   ATP + 1,2-Diisoheptadecanoyl-sn-glycerol ⇌ ADP + 1,2-diisoheptadecanoyl-sn-glycerol 3-phosphate  (cytosol_0)
   Genes: Aliivibrio_sp._A26_bc70__testmultiplegenomes.RAST.CDS.547

248. isoheptadecanoyl-phosphatidate cytidylyltransferase (rxn10220_c0), EC 2.7.7.41
   CTP + 1,2-diisoheptadecanoyl-sn-glycerol 3-phosphate → PPi + H+ + CDP-1,2-diisoheptadecanoylglycerol  (cytosol_0)
   Genes: Aliivibrio_sp._A26_bc70__testmultiplegenomes.RAST.CDS.721

249. 3-hydroxyacyl-[acyl-carrier-protein] dehydratase (n-C18:0) (rxn07979_c0), EC 4.2.1.61
   R-3-Hydroxyoctadecanoyl-acyl-carrierprotein- ⇌ H2O + trans-octadec-2-enoyl-[acyl-carrier protein]  (cytosol_0)
   Genes: Aliivibrio_sp._A26_bc70__testmultiplegenomes.RAST.CDS.727

250. 10-methyl-3-hydroxy-dodecanoyl-ACP hydro-lyase (rxn05373_c0), EC 4.2.1.0
   10-methyl-3-hydroxy-dodecanoyl-ACP ⇌ H2O + 10-methyl-trans-dodec-2-enoyl-ACP  (cytosol_0)
   Genes: Aliivibrio_sp._A26_bc70__testmultiplegenomes.RAST.CDS.727 or Aliivibrio_sp._A26_bc70__testmultiplegenomes.RAST.CDS.1514

251. 3-Oxooctodecanoyl-ACP:malonyl-[acyl-carrier-protein] C-acyltransferase (decarboxylating) (rxn05460_c0), EC 2.3.1.0
   hexadecanoyl-acp + Malonyl-acyl-carrierprotein- → CO2 + ACP + 3-Oxooctodecanoyl-ACP  (cytosol_0)
   Genes: Aliivibrio_sp._A26_bc70__testmultiplegenomes.RAST.CDS.995 or Aliivibrio_sp._A26_bc70__testmultiplegenomes.RAST.CDS.958 or Aliivibrio_sp._A26_bc70__testmultiplegenomes.RAST.CDS.2006 or Aliivibrio_sp._A26_bc70__testmultiplegenomes.RAST.CDS.2019

252. 3-Hydroxyoctodecanoyl-ACP:NADP+ oxidoreductase (rxn05461_c0), EC 1.1.1.0
   NADPH + H+ + 3-Oxooctodecanoyl-ACP ⇌ NADP + 3-Hydroxyoctodecanoyl-ACP  (cytosol_0)
   Genes: Aliivibrio_sp._A26_bc70__testmultiplegenomes.RAST.CDS.956

253. trans-Octodec-2-enoyl-ACP hydro-lyase (rxn05462_c0), EC 4.2.1.0
   3-Hydroxyoctodecanoyl-ACP ⇌ H2O + trans-Octodec-2-enoyl-ACP  (cytosol_0)
   Genes: Aliivibrio_sp._A26_bc70__testmultiplegenomes.RAST.CDS.727

254. isopentadecanoyl-lipoteichoic acid synthesis (n=24), linked, N-acetylglucosamine substituted (rxn10313_c0), EC 2.7.8.-
   24 UDP-N-acetylglucosamine + Isopentadecanoyllipoteichoic acid (n=24), linked, unsubstituted ⇌ 24 UDP + Isopentadecanoyllipoteichoic acid (n=24), linked, N-acetyl-D-glucosamine  (cytosol_0)
   Genes: Aliivibrio_sp._A26_bc70__testmultiplegenomes.RAST.CDS.2715

255. rxn04132 (rxn04132_c0)
   H2O + 5-Hydroxyisourate → CO2 + H+ + (R)-Allantoin  (cytosol_0)
   Genes: unknown gene

256. nitric oxide, NAD(P)H2:oxygen oxidoreductase (rxn03990_c0), EC 1.14.12.17
   NADH + 2 O2 + 2 NO → NAD + H+ + 2 Nitrate  (cytosol_0)
   Genes: Aliivibrio_sp._A26_bc70__testmultiplegenomes.RAST.CDS.370

257. anteisopentadecanoyl-Diacylglycerol kinase (rxn10257_c0), EC 2.7.1.107
   ATP + 1,2-Dianteisopentadecanoyl-sn-glycerol ⇌ ADP + 1,2-dianteisopentadecanoyl-sn-glycerol 3-phosphate  (cytosol_0)
   Genes: Aliivibrio_sp._A26_bc70__testmultiplegenomes.RAST.CDS.547

258. anteisopentadecanoyl-phosphatidate cytidylyltransferase (rxn10224_c0), EC 2.7.7.41
   CTP + 1,2-dianteisopentadecanoyl-sn-glycerol 3-phosphate → PPi + H+ + CDP-1,2-dianteisopentadecanoylglycerol  (cytosol_0)
   Genes: Aliivibrio_sp._A26_bc70__testmultiplegenomes.RAST.CDS.721

259. 9-methyl-3-hydroxy-decanoyl-ACP hydro-lyase (rxn05394_c0), EC 4.2.1.0
   9-methyl-3-hydroxy-decanoyl-ACP ⇌ H2O + 9-methyl-trans-dec-2-enoyl-ACP  (cytosol_0)
   Genes: Aliivibrio_sp._A26_bc70__testmultiplegenomes.RAST.CDS.1514

260. Lysophospholipase L2 (2-acylglycerophosphoethanolamine, n-C14:1) (rxn08840_c0), EC 3.1.1.5
   H2O + 2-Acyl-sn-glycero-3-phosphoethanolamine tetradec-7-enoyl → H+ + Glycerophosphoethanolamine + tetradecenoate  (cytosol_0)
   Genes: (Aliivibrio_sp._A26_bc70__testmultiplegenomes.RAST.CDS.2776 or Aliivibrio_sp._A26_bc70__testmultiplegenomes.RAST.CDS.4222) or (Aliivibrio_sp._A26_bc70__testmultiplegenomes.RAST.CDS.1780 or Aliivibrio_sp._A26_bc70__testmultiplegenomes.RAST.CDS.204)

261. FACOAL140(ISO) (rxn05247_c0), EC 6.2.1.3
   ATP + CoA + fa1 → PPi + AMP + fa1coa  (cytosol_0)
   Genes: Aliivibrio_sp._A26_bc70__testmultiplegenomes.RAST.CDS.429 or Aliivibrio_sp._A26_bc70__testmultiplegenomes.RAST.CDS.2351 or Aliivibrio_sp._A26_bc70__testmultiplegenomes.RAST.CDS.987 or Aliivibrio_sp._A26_bc70__testmultiplegenomes.RAST.CDS.436

262. nitric oxide, NADPH2:oxygen oxidoreductase (rxn03991_c0), EC 1.14.12.17
   NADPH + 2 O2 + 2 NO → NADP + H+ + 2 Nitrate  (cytosol_0)
   Genes: Aliivibrio_sp._A26_bc70__testmultiplegenomes.RAST.CDS.370

263. PPTT (rxn03892_c0), EC 2.5.1.-, 2.5.1.33
   Isopentenyldiphosphate + pendp → PPi + H+ + all-trans-Hexaprenyl diphosphate  (cytosol_0)
   Genes: Aliivibrio_sp._A26_bc70__testmultiplegenomes.RAST.CDS.2616

264. trans-hexaprenyltranstransferase (rxn03891_c0), EC 2.5.1.-, 2.5.1.30
   Isopentenyldiphosphate + all-trans-Hexaprenyl diphosphate → PPi + H+ + all-trans-Heptaprenyl diphosphate  (cytosol_0)
   Genes: Aliivibrio_sp._A26_bc70__testmultiplegenomes.RAST.CDS.2616

265. FACOAL170(ISO) (rxn05252_c0), EC 6.2.1.3
   ATP + CoA + fa11 → PPi + AMP + fa11coa  (cytosol_0)
   Genes: Aliivibrio_sp._A26_bc70__testmultiplegenomes.RAST.CDS.429 or Aliivibrio_sp._A26_bc70__testmultiplegenomes.RAST.CDS.2351 or Aliivibrio_sp._A26_bc70__testmultiplegenomes.RAST.CDS.436 or Aliivibrio_sp._A26_bc70__testmultiplegenomes.RAST.CDS.987

266. 4-methyl-3-hydroxy-hexanoyl-ACP hydro-lyase (rxn05361_c0), EC 4.2.1.0
   4-methyl-3-hydroxy-hexanoyl-ACP ⇌ H2O + 4-methyl-trans-hex-2-enoyl-ACP  (cytosol_0)
   Genes: Aliivibrio_sp._A26_bc70__testmultiplegenomes.RAST.CDS.727 or Aliivibrio_sp._A26_bc70__testmultiplegenomes.RAST.CDS.1514

267. stearoyl-lipoteichoic acid synthesis (n=24), linked, N-acetylglucosamine substituted (rxn10309_c0), EC 2.7.8.-
   24 UDP-N-acetylglucosamine + Stearoyllipoteichoic acid (n=24), linked, unsubstituted ⇌ 24 UDP + Stearoyllipoteichoic acid (n=24), linked, N-acetyl-D-glucosamine  (cytosol_0)
   Genes: Aliivibrio_sp._A26_bc70__testmultiplegenomes.RAST.CDS.2715

268. FACOAL150(ISO) (rxn05249_c0), EC 6.2.1.3
   ATP + CoA + fa3 → PPi + AMP + fa3coa  (cytosol_0)
   Genes: Aliivibrio_sp._A26_bc70__testmultiplegenomes.RAST.CDS.429 or Aliivibrio_sp._A26_bc70__testmultiplegenomes.RAST.CDS.2351 or Aliivibrio_sp._A26_bc70__testmultiplegenomes.RAST.CDS.436 or Aliivibrio_sp._A26_bc70__testmultiplegenomes.RAST.CDS.987

269. isohexadecanoyl-lipoteichoic acid synthesis (n=24), linked, N-acetylglucosamine substituted (rxn10315_c0), EC 2.7.8.-
   24 UDP-N-acetylglucosamine + Isohexadecanoyllipoteichoic acid (n=24), linked, unsubstituted ⇌ 24 UDP + Isohexadecanoyllipoteichoic acid (n=24), linked, N-acetyl-D-glucosamine  (cytosol_0)
   Genes: Aliivibrio_sp._A26_bc70__testmultiplegenomes.RAST.CDS.2715

270. Lysophospholipase L2 (2-acylglycerophosphotidate, n-C14:1) (rxn08819_c0), EC 3.1.1.5
   H2O + 2-tetradec-7-enoyl-sn-glycerol 3-phosphate → 2 H+ + Glycerol-3-phosphate + tetradecenoate  (cytosol_0)
   Genes: (Aliivibrio_sp._A26_bc70__testmultiplegenomes.RAST.CDS.2776 or Aliivibrio_sp._A26_bc70__testmultiplegenomes.RAST.CDS.4222) or (Aliivibrio_sp._A26_bc70__testmultiplegenomes.RAST.CDS.204 or Aliivibrio_sp._A26_bc70__testmultiplegenomes.RAST.CDS.1780)

271. murein D,D-endopeptidase (murein4px4px4p) (periplasm) (rxn08898_c0)
   H2O + three disacharide linked murein units (tetrapeptide crosslinked tetrapeptide (A2pm->D-ala) & tetrapeptide corsslinked tetrapeptide (A2pm->D-ala)) (middle of chain) ⇌ three disacharide linked murein units (tetrapeptide crosslinked tetrapeptide (A2pm->D-ala), one uncrosslinked tetrapaptide) (middle of chain)  (cytosol_0)
   Genes: Aliivibrio_sp._A26_bc70__testmultiplegenomes.RAST.CDS.2412 or Aliivibrio_sp._A26_bc70__testmultiplegenomes.RAST.CDS.2117

272. diacylglycerol kinase (n-C12:0) (rxn08294_c0), EC 2.7.1.107
   ATP + 1,2-Diacyl-sn-glycerol didodecanoyl → ADP + 1,2-didodecanoyl-sn-glycerol 3-phosphate  (cytosol_0)
   Genes: Aliivibrio_sp._A26_bc70__testmultiplegenomes.RAST.CDS.547

273. CDP-diacylglycerol synthetase (n-C12:0) (rxn08306_c0), EC 2.7.7.41
   CTP + 1,2-didodecanoyl-sn-glycerol 3-phosphate → PPi + H+ + CDP-1,2-didodecanoylglycerol  (cytosol_0)
   Genes: Aliivibrio_sp._A26_bc70__testmultiplegenomes.RAST.CDS.721

274. nucleoside-triphosphatase (XTP) (rxn09012_c0), EC 3.6.1.-, 3.6.1.15
   H2O + XTP → Phosphate + H+ + XDP  (cytosol_0)
   Genes: Aliivibrio_sp._A26_bc70__testmultiplegenomes.RAST.CDS.2319

275. Gp4G hydrolase (rxn08667_c0)
   H2O + GppppG ⇌ 2 GDP  (cytosol_0)
   Genes: Aliivibrio_sp._A26_bc70__testmultiplegenomes.RAST.CDS.2609

276. Undecaprenyl-diphospho-N-acetylmuramoyl-(N-acetylglucosamine)- (rxn03409_c0), EC 6.3.1.2
   ATP + NH3 + Undecaprenyl-diphospho-N-acetylmuramoyl--N-acetylglucosamine-L-ala-D-glu-meso-2-6-diaminopimeloyl-D-ala-D-ala → ADP + Phosphate + H+ + Undecaprenyl-diphospho-N-acetylmuramoyl-(N-acetylglucosamine)-L-alanyl-D-glutaminyl-meso-2,6-diaminopimeloyl-D-alanyl-D-alanine  (cytosol_0)
   Genes: Aliivibrio_sp._A26_bc70__testmultiplegenomes.RAST.CDS.20

277. rxn04133 (rxn04133_c0)
   H2O + 5-Hydroxyisourate → CO2 + H+ + Allantoin  (cytosol_0)
   Genes: unknown gene

278. Maltodextrin phosphorylase (maltohexaose) (rxn08942_c0)
   Phosphate + Maltohexaose ⇌ Glucose-1-phosphate + Maltopentaose  (cytosol_0)
   Genes: Aliivibrio_sp._A26_bc70__testmultiplegenomes.RAST.CDS.3837

279. Maltodextrin phosphorylase (maltopentaose) (rxn08941_c0)
   Phosphate + Maltopentaose ⇌ Glucose-1-phosphate + Maltotetraose  (cytosol_0)
   Genes: Aliivibrio_sp._A26_bc70__testmultiplegenomes.RAST.CDS.3837

280. 3-hydroxyacyl-[acyl-carrier-protein] dehydratase (n-C14:1) (rxn07977_c0), EC 4.2.1.61
   (R)-3-hydroxy-cis-myristol-7-eoyl-[acyl-carrier protein] ⇌ H2O + trans-3-cis-7-myristoleoyl-[acyl-carrier protein]  (cytosol_0)
   Genes: Aliivibrio_sp._A26_bc70__testmultiplegenomes.RAST.CDS.727 or Aliivibrio_sp._A26_bc70__testmultiplegenomes.RAST.CDS.1514

281. myristoyl-lipoteichoic acid synthesis (n=24), linked, N-acetylglucosamine substituted (rxn10308_c0), EC 2.7.8.-
   24 UDP-N-acetylglucosamine + Myristoyllipoteichoic acid (n=24), linked, unsubstituted ⇌ 24 UDP + Myristoyllipoteichoic acid (n=24), linked, N-acetyl-D-glucosamine  (cytosol_0)
   Genes: Aliivibrio_sp._A26_bc70__testmultiplegenomes.RAST.CDS.2715

282. Cystathionine L-homocysteine-lyase (deaminating) (rxn00950_c0), EC 4.4.1.8
   H2O + Cystathionine → NH3 + Pyruvate + Homocysteine  (cytosol_0)
   Genes: Aliivibrio_sp._A26_bc70__testmultiplegenomes.RAST.CDS.1664

283. UTP pyruvate 2 O phosphotransferase (rxn00460_c0), EC 2.7.1.40
   Pyruvate + UTP → UDP + Phosphoenolpyruvate + H+  (cytosol_0)
   Genes: Aliivibrio_sp._A26_bc70__testmultiplegenomes.RAST.CDS.3569 or Aliivibrio_sp._A26_bc70__testmultiplegenomes.RAST.CDS.434

284. CTP pyruvate 2 O phosphotransferase (rxn00411_c0), EC 2.7.1.40
   Pyruvate + CTP → Phosphoenolpyruvate + H+ + CDP  (cytosol_0)
   Genes: Aliivibrio_sp._A26_bc70__testmultiplegenomes.RAST.CDS.3569 or Aliivibrio_sp._A26_bc70__testmultiplegenomes.RAST.CDS.434

285. 4-amino-2-methyl-5-phosphomethylpyrimidine synthetase (rxn08131_c0)
   H2O + NAD + AIR ⇌ NADH + 2 Formate + 4 H+ + 4-Amino-5-phosphomethyl-2-methylpyrimidine  (cytosol_0)
   Genes: Aliivibrio_sp._A26_bc70__testmultiplegenomes.RAST.CDS.79

286. isotetradecanoyl-Diacylglycerol kinase (rxn10255_c0), EC 2.7.1.107
   ATP + 1,2-Diisotetradecanoyl-sn-glycerol ⇌ ADP + 1,2-diisotetradecanoyl-sn-glycerol 3-phosphate  (cytosol_0)
   Genes: Aliivibrio_sp._A26_bc70__testmultiplegenomes.RAST.CDS.547

287. isotetradecanoyl-phosphatidate cytidylyltransferase (rxn10222_c0), EC 2.7.7.41
   CTP + 1,2-diisotetradecanoyl-sn-glycerol 3-phosphate → PPi + H+ + CDP-1,2-diisotetradecanoylglycerol  (cytosol_0)
   Genes: Aliivibrio_sp._A26_bc70__testmultiplegenomes.RAST.CDS.721

288. isotetradecanoyl-lipoteichoic acid synthesis (n=24), linked, N-acetylglucosamine substituted (rxn10312_c0), EC 2.7.8.-
   24 UDP-N-acetylglucosamine + Isotetradecanoyllipoteichoic acid (n=24), linked, unsubstituted ⇌ 24 UDP + Isotetradecanoyllipoteichoic acid (n=24), linked, N-acetyl-D-glucosamine  (cytosol_0)
   Genes: Aliivibrio_sp._A26_bc70__testmultiplegenomes.RAST.CDS.2715

289. Nucleoside triphosphate pyrophosphorylase (dttp) (rxn09014_c0), EC 3.6.1.-
   H2O + TTP → PPi + 2 H+ + dTMP  (cytosol_0)
   Genes: Aliivibrio_sp._A26_bc70__testmultiplegenomes.RAST.CDS.636

290. Ferrocytochrome-c:hydrogen-peroxide oxidoreductase (rxn00014_c0), EC 1.11.1.5
   2 H2O + 2 Cytochrome c3+ → H2O2 + 2 H+ + 2 Cytochrome c2+  (cytosol_0)
   Genes: Aliivibrio_sp._A26_bc70__testmultiplegenomes.RAST.CDS.3042

291. diacylglycerol kinase (n-C14:0) (rxn08295_c0), EC 2.7.1.107
   ATP + 1,2-Diacyl-sn-glycerol ditetradecanoyl → ADP + 1,2-ditetradecanoyl-sn-glycerol 3-phosphate  (cytosol_0)
   Genes: Aliivibrio_sp._A26_bc70__testmultiplegenomes.RAST.CDS.547

292. (S)-2-Aceto-2-hydroxybutanoate pyruvate-lyase (carboxylating) (rxn03194_c0), EC 2.2.1.6
   2-Oxobutyrate + 2-Hydroxyethyl-ThPP ⇌ TPP + 2-Aceto-2-hydroxybutanoate  (cytosol_0)
   Genes: (Aliivibrio_sp._A26_bc70__testmultiplegenomes.RAST.CDS.128 or Aliivibrio_sp._A26_bc70__testmultiplegenomes.RAST.CDS.430) and (Aliivibrio_sp._A26_bc70__testmultiplegenomes.RAST.CDS.431 or Aliivibrio_sp._A26_bc70__testmultiplegenomes.RAST.CDS.127)

293. Amylomaltase (maltohexaose) (rxn08129_c0), EC 2.4.1.25
   Maltose + Maltohexaose ⇌ D-Glucose + Maltoheptaose  (cytosol_0)
   Genes: Aliivibrio_sp._A26_bc70__testmultiplegenomes.RAST.CDS.3836

294. 4-(phosphonooxy)threonine:NAD oxidoreductase (rxn11663_c0), EC 1.1.1.262
   NAD + 4-(Phosphonooxy)-threonine → NADH + CO2 + 3-Amino-2-oxopropyl phosphate  (cytosol_0)
   Genes: Aliivibrio_sp._A26_bc70__testmultiplegenomes.RAST.CDS.2607

295. diacylglycerol kinase (n-C16:1) (rxn08298_c0), EC 2.7.1.107
   ATP + 1,2-Diacyl-sn-glycerol dihexadec-9-enoyl → ADP + 1,2-dihexadec-9-enoyl-sn-glycerol 3-phosphate  (cytosol_0)
   Genes: Aliivibrio_sp._A26_bc70__testmultiplegenomes.RAST.CDS.547

296. CDP-diacylglycerol synthetase (n-C16:1) (rxn08310_c0), EC 2.7.7.41
   CTP + 1,2-dihexadec-9-enoyl-sn-glycerol 3-phosphate → PPi + H+ + CDP-1,2-dihexadec-9-enoylglycerol  (cytosol_0)
   Genes: Aliivibrio_sp._A26_bc70__testmultiplegenomes.RAST.CDS.721

297. rxn42230_c0, EC 2.5.1.17
   2 ATP + Reduced-Flavoproteins + 2 Cbi(II) ⇌ 3 H+ + 2 Triphosphate + 2 Adenosyl cobinamide + Oxidized-Flavoproteins  (cytosol_0)
   Genes: Aliivibrio_sp._A26_bc70__testmultiplegenomes.RAST.CDS.2985 or (Aliivibrio_sp._A26_bc70__testmultiplegenomes.RAST.CDS.2839 or Aliivibrio_sp._A26_bc70__testmultiplegenomes.RAST.CDS.945)

298. Triphosphate phosphohydrolase (rxn00106_c0), EC 3.6.1.1, 3.6.1.25
   H2O + Triphosphate → Phosphate + PPi + 2 H+  (cytosol_0)
   Genes: Aliivibrio_sp._A26_bc70__testmultiplegenomes.RAST.CDS.455

299. adenylate kinase (Inorganic triphosphate) (rxn10052_c0)
   AMP + Triphosphate ⇌ ADP + PPi  (cytosol_0)
   Genes: Aliivibrio_sp._A26_bc70__testmultiplegenomes.RAST.CDS.2072

300. RXN-13329 (rxn23589_c0)
   NH3 + Glyoxalate → H2O + Iminoglycine  (cytosol_0)
   Genes: unknown gene

301. enterobactin Fe(III) binding (spontaneous) (rxn08502_e0)
   Enterobactin + fe3 → Fe-enterochlin  (extracellular_0)
   Genes: unknown gene

302. LPS heptose kinase I (LPS core synthesis) (rxn08708_c0)
   heptosyl-heptosyl-kdo2-lipidA + ATP → 4 H+ + ADP + phospho-heptosyl-heptosyl-kdo2-lipidA  (cytosol_0)
   Genes: unknown gene

303. heptosyltransferase III (LPS core synthesis) (rxn08712_c0)
   phospho-heptosyl-heptosyl-kdo2-lipidA + ADP-L-glycero-D-manno-heptose → heptosyl-phospho-heptosyl-heptosyl-kdo2-lipidA + ADP  (cytosol_0)
   Genes: unknown gene

304. LPS heptose kinase II (LPS core synthesis) (rxn08709_c0)
   heptosyl-phospho-heptosyl-heptosyl-kdo2-lipidA + ATP → ADP + H+ + phospho-heptosyl-phospho-heptosyl-heptosyl-kdo2-lipidA  (cytosol_0)
   Genes: unknown gene

305. 3-deoxy-D-manno-octulosonic acid transferase III (LPS core biosynthesis) (rxn08954_c0)
   CMP-KDO + phospho-heptosyl-phospho-heptosyl-heptosyl-kdo2-lipidA → H+ + kdo-phospho-heptosyl-phospho-heptosyl-heptosyl-kdo2-lipidA + CMP  (cytosol_0)
   Genes: unknown gene

306. rhamnosyltransferase I (LPS core biosynthesis) (rxn09225_c0)
   dTDP-rhamnose + kdo-phospho-heptosyl-phospho-heptosyl-heptosyl-kdo2-lipidA + 4 H+ → inner core oligosaccharide lipid A + dTDP  (cytosol_0)
   Genes: unknown gene

307. glucosyltransferase I (LPS core synthesis) (rxn08618_c0)
   UDP-glucose + inner core oligosaccharide lipid A → 4 H+ + glucosyl-inner core oligosaccharide lipid A + UDP  (cytosol_0)
   Genes: unknown gene

308. galactosyltransferase I (LPS core synthesis) (rxn08583_c0)
   glucosyl-inner core oligosaccharide lipid A + UDP-glucose → galactosyl-glucosyl-inner core oligosaccharide lipid A + UDP  (cytosol_0)
   Genes: unknown gene

309. glucosyltransferase II (LPS core synthesis) (rxn08619_c0)
   galactosyl-glucosyl-inner core oligosaccharide lipid A + UDP-glucose → UDP + glucosyl-galactosyl-glucosyl-inner core oligosaccharide lipid A  (cytosol_0)
   Genes: unknown gene

310. glucosyltransferase III (LPS core synthesis) (rxn08620_c0)
   glucosyl-galactosyl-glucosyl-inner core oligosaccharide lipid A + UDP-glucose → glucosyl-glucosyl-galactosyl-glucosyl-inner core oligosaccharide lipid A + UDP  (cytosol_0)
   Genes: unknown gene

311. heptosyltransferase IV (LPS core synthesis) (rxn08713_c0)
   glucosyl-glucosyl-galactosyl-glucosyl-inner core oligosaccharide lipid A + ADP-L-glycero-D-manno-heptose → ADP + core oligosaccharide lipid A  (cytosol_0)
   Genes: unknown gene

312. (E)-4-hydroxy-3-methylbut-2-en-1-yl-diphosphate:protein-disulfide (rxn06991_c0), EC 1.17.4.3
   Protein dithiol + 2-C-methyl-D-erythritol2-4-cyclodiphosphate → Protein disulfide + 1-Hydroxy-2-methyl-2-butenyl 4-diphosphate + H2O  (cytosol_0)
   Genes: unknown gene

313. biotin-carboxyl-carrier-protein:carbon-dioxide ligase (ADP-forming) (rxn06672_c0), EC 6.3.4.14
   ATP + H2CO3 + Holo-[carboxylase] → ADP + Phosphate + H+ + Carboxybiotin-carboxyl-carrier protein  (cytosol_0)
   Genes: Aliivibrio_sp._A26_bc70__testmultiplegenomes.RAST.CDS.305 and Aliivibrio_sp._A26_bc70__testmultiplegenomes.RAST.CDS.256 and Aliivibrio_sp._A26_bc70__testmultiplegenomes.RAST.CDS.306

314. Acetyl-CoA:carbon-dioxide ligase (ADP-forming) (rxn06673_c0), EC 6.4.1.2
   Acetyl-CoA + Carboxybiotin-carboxyl-carrier protein → Malonyl-CoA + Holo-[carboxylase]  (cytosol_0)
   Genes: Aliivibrio_sp._A26_bc70__testmultiplegenomes.RAST.CDS.732 and Aliivibrio_sp._A26_bc70__testmultiplegenomes.RAST.CDS.1000

315. reduced riboflavin NAD plus oxidoreductase (rxn08521_c0), EC 1.5.1.30, 1.5.1.41
   NADH + 2 H+ + Riboflavin ⇌ NAD + Reduced riboflavin  (cytosol_0)
   Genes: Aliivibrio_sp._A26_bc70__testmultiplegenomes.RAST.CDS.52

316. reduced-riboflavin:NADP+ oxidoreductase (rxn03976_c0), EC 1.5.1.30, 1.5.1.41
   NADP + Reduced riboflavin ⇌ NADPH + 2 H+ + Riboflavin  (cytosol_0)
   Genes: Aliivibrio_sp._A26_bc70__testmultiplegenomes.RAST.CDS.52